Pyrimidine synthesis in Bacteroides stercoris ERR2230094
Subsystem of AGORA2 Bacteroides stercoris ERR2230094, a genome-scale metabolic model of Bacteroides stercoris ERR2230094, version 2.01. It holds 12 reactions and 19 genes.

1. Carbamoyl-Phosphate Synthase (Glutamine-Hydrolysing), EC 6.3.5.5
   2 ATP + L-glutamine + H2O + Bicarbonate → 2 ADP + Carbamoyl phosphate + L-glutamate + 2 H+ + phosphate  (cytosol)
   Genes: ERR2230094.contigs.RAST.CDS.956 and (ERR2230094.contigs.RAST.CDS.2829 or ERR2230094.contigs.RAST.CDS.957)

2. aspartate carbamoyltransferase, EC 2.1.3.2
   L-aspartate + Carbamoyl phosphate → N-Carbamoyl-L-aspartate + H+ + phosphate  (cytosol)
   Genes: ERR2230094.contigs.RAST.CDS.3255 or ERR2230094.contigs.RAST.CDS.3254

3. Dihydroorotase, EC 3.5.2.3
   (S)-dihydroorotate + H2O ⇌ N-Carbamoyl-L-aspartate + H+  (cytosol)
   Genes: ERR2230094.contigs.RAST.CDS.1385

4. CTP Synthase (Glutamine), EC 6.3.4.2
   ATP + L-glutamine + H2O + UTP → ADP + CTP + L-glutamate + 2 H+ + phosphate  (cytosol)
   Genes: ERR2230094.contigs.RAST.CDS.3223

5. dihydoorotic acid dehydrogenase (quinone8), EC 1.3.5.2
   (S)-dihydroorotate + Ubiquinone-8 → Orotate + Ubiquinol-8  (cytosol)
   Genes: ERR2230094.contigs.RAST.CDS.527 and ERR2230094.contigs.RAST.CDS.526

6. Orotidine-5-phosphate pyrophosphate phosphoribosyltransferase, EC 2.4.2.10
   Orotate + 5-Phospho-alpha-D-ribose 1-diphosphate → Orotidine 5-phosphate + Diphosphate  (cytosol)
   Genes: ERR2230094.contigs.RAST.CDS.1816

7. Orotidine-5-Phosphate Decarboxylase, EC 4.1.1.23
   H+ + Orotidine 5-phosphate → CO2 + UMP  (cytosol)
   Genes: ERR2230094.contigs.RAST.CDS.2978

8. dihydroorotic acid (menaquinone-8), EC 1.3.5.2
   (S)-dihydroorotate + Menaquinone 8 → Menaquinol 8 + Orotate  (cytosol)
   Genes: ERR2230094.contigs.RAST.CDS.527 and ERR2230094.contigs.RAST.CDS.526

9. Uridine Kinase (ATP:Uridine), EC 2.7.1.213, 2.7.1.48
   ATP + Uridine → ADP + H+ + UMP  (cytosol)
   Genes: ERR2230094.contigs.RAST.CDS.2079 or ERR2230094.contigs.RAST.CDS.1251

10. uridine kinase (GTP:Uridine), EC 2.7.1.48
   GTP + Uridine → GDP + H+ + UMP  (cytosol)
   Genes: ERR2230094.contigs.RAST.CDS.2079 or ERR2230094.contigs.RAST.CDS.1251

11. uridine kinase (ITP:Uridine), EC 2.7.1.48
   ITP(3-) + Uridine → H+ + IDP(3-) + UMP  (cytosol)
   Genes: ERR2230094.contigs.RAST.CDS.2079 or ERR2230094.contigs.RAST.CDS.1251

12. yUMP synthetase, EC 4.2.1.70
   alpha-D-Ribose 5-phosphate + uracil ⇌ H2O + Pseudouridine 5-phosphate  (cytosol)
   Genes: (ERR2230094.contigs.RAST.CDS.1291 and ERR2230094.contigs.RAST.CDS.2999) or (ERR2230094.contigs.RAST.CDS.264 and ERR2230094.contigs.RAST.CDS.1846 and ERR2230094.contigs.RAST.CDS.2833 and unknown gene and ERR2230094.contigs.RAST.CDS.374 and unknown gene)

Genes: ERR2230094.contigs.RAST.CDS.3255, ERR2230094.contigs.RAST.CDS.3254, ERR2230094.contigs.RAST.CDS.956, ERR2230094.contigs.RAST.CDS.2829, ERR2230094.contigs.RAST.CDS.957, ERR2230094.contigs.RAST.CDS.3223, ERR2230094.contigs.RAST.CDS.527, ERR2230094.contigs.RAST.CDS.526, ERR2230094.contigs.RAST.CDS.1385, ERR2230094.contigs.RAST.CDS.2978, ERR2230094.contigs.RAST.CDS.1816, ERR2230094.contigs.RAST.CDS.2079, ERR2230094.contigs.RAST.CDS.1251, ERR2230094.contigs.RAST.CDS.1291, ERR2230094.contigs.RAST.CDS.2999, ERR2230094.contigs.RAST.CDS.264, ERR2230094.contigs.RAST.CDS.1846, ERR2230094.contigs.RAST.CDS.2833, ERR2230094.contigs.RAST.CDS.374